One subsystem of EMBL GEMs Alkalibacter saccharofermentans DSM 14828, a genome-scale metabolic model of Alkalibacter saccharofermentans DSM 14828: 21 reactions and 14 genes.
The model file names no subsystems; reactions are grouped by the subsystem or pathway that their identifiers have in BiGG, VMH, KEGG or MetaCyc, so a group may be only a fragment of its pathway.

1. Homoserine O trans acetylase, EC 2.3.1.31
   Acetyl-CoA + L-Homoserine <=> CoA + O Acetyl L homoserine  (cytosol)
   Genes: WP_073269624.1 or WP_073270910.1

2. O acetylhomoserine  thiol  lyase, EC 2.5.1.49
   Hydrogen sulfide + O Acetyl L homoserine => Acetate + H+ + L-Homocysteine  (cytosol)
   Genes: WP_073269624.1 or WP_073270913.1 or WP_073271615.1 or WP_073271762.1

3. Cystathionine beta synthase, EC 4.2.1.22
   L-Homocysteine + L-Serine => L-Cystathionine + H2O  (cytosol)
   Genes: WP_073271923.1

4. Cystathionine g lyase, EC 4.4.1.1
   L-Cystathionine + H2O => 2-Oxobutanoate + L-Cysteine + Ammonium  (cytosol)
   Genes: WP_073271615.1

5. Metb1, EC 2.5.1.48
   L-Cysteine + O Acetyl L homoserine => Acetate + L-Cystathionine + H+  (cytosol)
   Genes: WP_073271615.1

6. Cystathionine b-lyase, EC 4.4.1.8
   L-Cystathionine + H2O => L-Homocysteine + Ammonium + Pyruvate  (cytosol)
   Genes: WP_073269530.1 or WP_073271615.1

7. Methionine synthase, EC 2.1.1.13
   5-Methyltetrahydrofolate + L-Homocysteine => H+ + L-Methionine + 5,6,7,8-Tetrahydrofolate  (cytosol)
   Genes: WP_073269941.1 or WP_073270578.1 or WP_073272189.1

8. Methionine adenosyltransferase, EC 2.5.1.6
   ATP + H2O + L-Methionine => S-Adenosyl-L-methionine + Phosphate + Diphosphate  (cytosol)
   Genes: WP_073270080.1

9. Cytosine 5 methyltransferase, EC 2.1.1.37
   S-Adenosyl-L-methionine + Cytosine <=> S-Adenosyl-L-homocysteine + H+ + 5-Methylcytosine  (cytosol)

10. S-adenosylhomocysteine nucleosidase, EC 3.2.2.9
   S-Adenosyl-L-homocysteine + H2O => Adenine + S-Ribosyl-L-homocysteine  (cytosol)
   Genes: WP_073269480.1

11. S-ribosylhomocysteine cleavage enzyme, EC 4.4.1.21
   S-Ribosyl-L-homocysteine => 4,5-dihydroxy-2,3-pentanedione + L-Homocysteine  (cytosol)
   Genes: WP_073271364.1

12. 4,5-dihydroxy-2,3-pentanedione cyclization (spontaneous)
   4,5-dihydroxy-2,3-pentanedione => H2O + 4-hydroxy-5-methyl-3(2H)-furanone  (cytosol)
   Genes: none (spontaneous)

13. METS, EC 2.1.1.13
   5-Methyltetrahydrofolate + L-Homocysteine => L-Methionine + 5,6,7,8-Tetrahydrofolate  (cytosol)
   Genes: WP_073272189.1

14. Methionine oxidation (spontaneous)
   Hydrogen peroxide + L-Methionine => H2O + L-Methionine Sulfoxide  (cytosol)
   Genes: none (spontaneous)

15. L-methionine-S-oxide reductase, EC 1.8.4.14
   L-Methionine Sulfoxide + Reduced thioredoxin => H2O + L-Methionine + Oxidized thioredoxin  (cytosol)
   Genes: WP_073269597.1

16. Methionine oxidation 2 (spontaneous)
   Hydrogen peroxide + L-Methionine => H2O + L-methionine-R-sulfoxide  (cytosol)
   Genes: none (spontaneous)

17. L-methionine-R-sulfoxide reductase, EC 1.8.4.14
   L-methionine-R-sulfoxide + Reduced thioredoxin => H2O + L-Methionine + Oxidized thioredoxin  (cytosol)
   Genes: WP_073269597.1

18. O-succinylhomoserine lyase (L-cysteine), EC 2.5.1.48
   L-Cysteine + O-Succinyl-L-homoserine => L-Cystathionine + H+ + Succinate  (cytosol)
   Genes: WP_073270913.1 or WP_073271615.1

19. Homoserine O-succinyltransferase, EC 2.3.1.46
   L-Homoserine + Succinyl-CoA => CoA + O-Succinyl-L-homoserine  (cytosol)
   Genes: WP_073270910.1

20. O-succinylhomoserine lyase (H2S), EC 2.5.1.48
   Hydrogen sulfide + O-Succinyl-L-homoserine => H+ + L-Homocysteine + Succinate  (cytosol)
   Genes: WP_073269624.1 or WP_073271615.1

21. O succinylhomoserine lyase  elimination   reversible, EC 4.2.99.9
   H2O + O-Succinyl-L-homoserine => 2-Oxobutanoate + H+ + Ammonium + Succinate  (cytosol)
   Genes: WP_073271615.1

Subsystem: Methionine Metabolism